# Amino acid metabolism > biosynthesis > shikimate family > shikimate pathway

Organism: Brassica napus
Source: MapMan bin assignment (PLAZA 5.0)

Amino acid metabolism > biosynthesis > shikimate family > shikimate pathway > 3-deoxy-D-arabino-heptulosonate 7-phosphate (DAHP) synthase (10):
A01p00880, A01p04750, A07p43560, A08p28550, A09p42390, C01p01010, C01p05160, C05p21500, C06p52230, C08p21500

Amino acid metabolism > biosynthesis > shikimate family > shikimate pathway > 3-dehydroquinate synthase (2):
- C09p12030
- A09p10150

Amino acid metabolism > biosynthesis > shikimate family > shikimate pathway > 3-dehydroquinate dehydratase and shikimate dehydrogenase (5):
A05p41690, C05p60900, C03p42120, BNapus_Darmor_BZH_scaffold_118p00200, A03p34650

Amino acid metabolism > biosynthesis > shikimate family > shikimate pathway > shikimate kinase (7):
C04p51060, A04p16530, A06p41650, C01p06090, A01p00420, C07p35970, C01p00580

Amino acid metabolism > biosynthesis > shikimate family > shikimate pathway > 5-enolpyruvyl-shikimate 3-phosphate (EPSP) synthase (5):
A04p33720, A05p05320, C04p71450, C03p30000, A03p25160

Amino acid metabolism > biosynthesis > shikimate family > shikimate pathway > chorismate synthase (4):
- A05p20860
- A08p04400
- C05p35350
- C08p04710

Identifier: 4.1.5.1
Parent bin: Amino acid metabolism > biosynthesis > shikimate family
Child terms with annotated genes: Amino acid metabolism > biosynthesis > shikimate family > shikimate pathway > 3-deoxy-D-arabino-heptulosonate 7-phosphate (DAHP) synthase (10); Amino acid metabolism > biosynthesis > shikimate family > shikimate pathway > 3-dehydroquinate synthase (2); Amino acid metabolism > biosynthesis > shikimate family > shikimate pathway > 3-dehydroquinate dehydratase and shikimate dehydrogenase (5); Amino acid metabolism > biosynthesis > shikimate family > shikimate pathway > shikimate kinase (7); Amino acid metabolism > biosynthesis > shikimate family > shikimate pathway > 5-enolpyruvyl-shikimate 3-phosphate (EPSP) synthase (5); Amino acid metabolism > biosynthesis > shikimate family > shikimate pathway > chorismate synthase (4)
